IMP biosynthesis via de novo pathway in Cytobacillus firmus

Class: Purine metabolism. Proteins placed by automatic annotation (unreviewed entries).

Sub-pathway: IMP from 5-formamido-1-(5-phospho-D-ribosyl)imidazole-4-carboxamide
Step 1 of 1: IMP cyclohydrolase (EC 3.5.4.10); phosphoribosylaminoimidazolecarboxamide formyltransferase (EC 2.1.2.3). Genes: purH (DFO70_12816, A0A366JIB9)
  IMP + H2O = 5-formamido-1-(5-phospho-D-ribosyl)imidazole-4-carboxamide [RHEA:18445]
  (6R)-10-formyltetrahydrofolate + 5-amino-1-(5-phospho-beta-D-ribosyl)imidazole-4-carboxamide = 5-formamido-1-(5-phospho-D-ribosyl)imidazole-4-carboxamide + (6S)-5,6,7,8-tetrahydrofolate [RHEA:22192]

Sub-pathway: N(1)-(5-phospho-D-ribosyl)glycinamide from 5-phospho-alpha-D-ribose 1-diphosphate
Step 1 of 2: amidophosphoribosyltransferase (EC 2.4.2.14). Genes: purF (DFO70_12813, A0A366JHG6)
  5-phospho-beta-D-ribosylamine + L-glutamate + diphosphate = 5-phospho-alpha-D-ribose 1-diphosphate + L-glutamine + H2O [RHEA:14905]
Step 2 of 2: phosphoribosylamine--glycine ligase (EC 6.3.4.13). Genes: purD (DFO70_12817, A0A366JH04)
  5-phospho-beta-D-ribosylamine + glycine + ATP = N(1)-(5-phospho-beta-D-ribosyl)glycinamide + ADP + phosphate + H(+) [RHEA:17453]

Sub-pathway: N(2)-formyl-N(1)-(5-phospho-D-ribosyl)glycinamide from N(1)-(5-phospho-D-ribosyl)glycinamide (10-formyl THF route)
Step 1 of 1: phosphoribosylglycinamide formyltransferase 1 (EC 2.1.2.2). Genes: purN (DFO70_12815, A0A366JID6)
  N(1)-(5-phospho-beta-D-ribosyl)glycinamide + (6R)-10-formyltetrahydrofolate = N(2)-formyl-N(1)-(5-phospho-beta-D-ribosyl)glycinamide + (6S)-5,6,7,8-tetrahydrofolate + H(+) [RHEA:15053]

Sub-pathway: 5-amino-1-(5-phospho-D-ribosyl)imidazole from N(2)-formyl-N(1)-(5-phospho-D-ribosyl)glycinamide
Step 1 of 2: phosphoribosylformylglycinamidine synthase (EC 6.3.5.3). Genes: purL (DFO70_12812, A0A366JH05), purS (DFO70_12810, A0A366JIQ3)
  N(2)-formyl-N(1)-(5-phospho-beta-D-ribosyl)glycinamide + L-glutamine + ATP + H2O = 2-formamido-N(1)-(5-O-phospho-beta-D-ribosyl)acetamidine + L-glutamate + ADP + phosphate + H(+) [RHEA:17129]
Step 1 of 2: phosphoribosylformylglycinamidine synthase (EC 6.3.5.3); glutaminase (EC 3.5.1.2). Genes: purQ (DFO70_12811, A0A366JIW3)
  N(2)-formyl-N(1)-(5-phospho-beta-D-ribosyl)glycinamide + L-glutamine + ATP + H2O = 2-formamido-N(1)-(5-O-phospho-beta-D-ribosyl)acetamidine + L-glutamate + ADP + phosphate + H(+) [RHEA:17129]
  L-glutamine + H2O = L-glutamate + NH4(+) [RHEA:15889]
Step 2 of 2: phosphoribosylformylglycinamidine cyclo-ligase (EC 6.3.3.1). Genes: purM (DFO70_12814, A0A366JK88)
  2-formamido-N(1)-(5-O-phospho-beta-D-ribosyl)acetamidine + ATP = 5-amino-1-(5-phospho-beta-D-ribosyl)imidazole + ADP + phosphate + H(+) [RHEA:23032]

Sub-pathway: 5-amino-1-(5-phospho-D-ribosyl)imidazole-4-carboxylate from 5-amino-1-(5-phospho-D-ribosyl)imidazole (N5-CAIR route)
Step 1 of 2: 5-(carboxyamino)imidazole ribonucleotide synthase (EC 6.3.4.18). Genes: purK (DFO70_1287, A0A366JGZ4)
  5-amino-1-(5-phospho-beta-D-ribosyl)imidazole + hydrogencarbonate + ATP = 5-carboxyamino-1-(5-phospho-D-ribosyl)imidazole + ADP + phosphate + 2 H(+) [RHEA:19317]
Step 2 of 2: 5-(carboxyamino)imidazole ribonucleotide mutase (EC 5.4.99.18). Genes: purE (DFO70_1286, A0A366JIB0)
  5-carboxyamino-1-(5-phospho-D-ribosyl)imidazole + H(+) = 5-amino-1-(5-phospho-D-ribosyl)imidazole-4-carboxylate [RHEA:13193]

Sub-pathway: 5-amino-1-(5-phospho-D-ribosyl)imidazole-4-carboxamide from 5-amino-1-(5-phospho-D-ribosyl)imidazole-4-carboxylate
Step 1 of 2: phosphoribosylaminoimidazolesuccinocarboxamide synthase (EC 6.3.2.6). Genes: purC (DFO70_1289, A0A366JH28)
  5-amino-1-(5-phospho-D-ribosyl)imidazole-4-carboxylate + L-aspartate + ATP = (2S)-2-[5-amino-1-(5-phospho-beta-D-ribosyl)imidazole-4-carboxamido]succinate + ADP + phosphate + 2 H(+) [RHEA:22628]
Step 2 of 2: adenylosuccinate lyase (EC 4.3.2.2). Genes: DFO70_1288 (A0A366JGY0)
  N(6)-(1,2-dicarboxyethyl)-AMP = fumarate + AMP [RHEA:16853]
  (2S)-2-[5-amino-1-(5-phospho-beta-D-ribosyl)imidazole-4-carboxamido]succinate = 5-amino-1-(5-phospho-beta-D-ribosyl)imidazole-4-carboxamide + fumarate [RHEA:23920]

Sub-pathway: formate from 10-formyl-5,6,7,8-tetrahydrofolate
Step 1 of 1: formyltetrahydrofolate deformylase (EC 3.5.1.10). Genes: purU (DFO70_11452, A0A366JLE8), purU (DFO70_102478, A0A366K6D5)
  (6R)-10-formyltetrahydrofolate + H2O = (6S)-5,6,7,8-tetrahydrofolate + formate + H(+) [RHEA:19833]
